Nitrate reduction (assimilation) in Kushneria sinocarnis

Class: Nitrogen metabolism. Proteins placed by automatic annotation (unreviewed entries).

Other members. Genes: C7446_2436 (A0A420WUC0)
